# Starch and sucrose metabolism - Klebsiella pneumoniae subsp. pneumoniae KPNIH30
KEGG pathway kpw00500
Organism: Klebsiella pneumoniae subsp. pneumoniae KPNIH30 (Prokaryotes > Bacteria > Enterobacteria > Klebsiella)
Derived from the reference map by orthology, which does not show that the pathway is active here.
Class: Metabolism > Carbohydrate metabolism

## Reactions
- D-Glucose 1-phosphate => UDP-glucose. UTP + D-Glucose 1-phosphate <=> Diphosphate + UDP-glucose (R00289, EC 2.7.7.9). Catalysed by UTP--glucose-1-phosphate uridylyltransferase: KPNIH30_16260, KPNIH30_18070.
- Cellobiose => D-Glucose. Cellobiose + H2O <=> 2 D-Glucose (R00306, EC 3.2.1.21). Catalysed by beta-glucosidase: KPNIH30_18350.
- Cellobiose => 6-Phospho-beta-D-glucosyl-(1,4)-D-glucose. Protein N(pi)-phospho-L-histidine + Cellobiose <=> Protein histidine + 6-Phospho-beta-D-glucosyl-(1,4)-D-glucose (R11172, EC 2.7.1.205). Catalysed by cellobiose PTS system EIIA component: KPNIH30_01145, KPNIH30_11125, KPNIH30_20860, KPNIH30_26340; cellobiose PTS system EIIB component: KPNIH30_01150, KPNIH30_02680, KPNIH30_11110, KPNIH30_20850, KPNIH30_26330; cellobiose PTS system EIIC component: KPNIH30_02690, KPNIH30_03620.
- Cellodextrin => Cellobiose + D-Glucose. Cellodextrin + (n-2) H2O <=> (n-2) D-Glucose + Cellobiose (R02887, EC 3.2.1.21). Catalysed by beta-glucosidase: KPNIH30_18350.
- Maltose => D-Glucose. Maltose + H2O <=> 2 D-Glucose (R00028, EC 3.2.1.20). Catalysed by alpha-glucosidase: KPNIH30_05590, KPNIH30_08675.
- Sucrose => D-Glucose + D-Fructose. Sucrose + H2O <=> D-Fructose + D-Glucose (R00801, EC 3.2.1.20, 3.2.1.26). Catalysed by alpha-glucosidase: KPNIH30_05590, KPNIH30_08675; beta-fructofuranosidase: KPNIH30_06835, KPNIH30_21760.
- Sucrose => Sucrose 6-phosphate. Sucrose + Protein N(pi)-phospho-L-histidine <=> Sucrose 6-phosphate + Protein histidine (R00811, EC 2.7.1.211). Catalysed by sucrose PTS system EIIBCA or EIIBC component: KPNIH30_06840.
- Sucrose 6-phosphate => D-Fructose + D-Glucose 6-phosphate. Sucrose 6-phosphate + H2O <=> D-Fructose + D-Glucose 6-phosphate (R03921, EC 3.2.1.26). Catalysed by beta-fructofuranosidase: KPNIH30_06835, KPNIH30_21760.
- UDP-glucose => Cellulose. UDP-glucose + Cellulose <=> UDP + Cellulose (R02889, EC 2.4.1.12). Catalysed by cellulose synthase (UDP-forming): bcsA (KPNIH30_25410).
- beta-D-Glucoside => D-Glucose. beta-D-Glucoside + H2O <=> D-Glucose + ROH (R03527, EC 3.2.1.21). Catalysed by beta-glucosidase: KPNIH30_18350.

## Compounds on the reference map, across all species
UDP-glucose; D-Glucose; D-Fructose 6-phosphate; Sucrose; D-Glucose 6-phosphate; D-Fructose; D-Glucose 1-phosphate; Cellobiose; Maltose; Isomaltose; Starch; Dextran; GDP-glucose; ADP-glucose; CDP-glucose; beta-D-Glucose 1-phosphate; alpha,alpha'-Trehalose 6-phosphate; Amylose; Dextrin; Cellulose; beta-D-Glucoside; 1,3-beta-D-Glucan; Cyclomaltodextrin; alpha,alpha-Trehalose; alpha-D-Glucose 1,6-bisphosphate; Levanbiose; Cellodextrin; Maltodextrin; Sucrose 6'-phosphate; Maltose 6'-phosphate; (2,1-beta-D-Fructosyl)n; 6-Phospho-beta-D-glucosyl-(1,4)-D-glucose; 3-Ketosucrose; Levan; 1-alpha-D-[(1->4)-alpha-D-Glucosyl](n-1)-alpha-D-glucopyranoside; Sucrose 6-phosphate; alpha-Maltose 1-phosphate

## Modules complete in this genome
- Glycogen degradation, glycogen => glucose-6P (M00855)
- Glycogen biosynthesis, glucose-1P => glycogen/starch (M00854)

## Related pathways
- Glycolysis / Gluconeogenesis; Amino sugar and nucleotide sugar metabolism
